Butanoate metabolism in Actinopolymorpha alba DSM 45243
Subsystem of EMBL GEMs Actinopolymorpha alba DSM 45243, a genome-scale metabolic model of Actinopolymorpha alba DSM 45243. It holds 3 reactions and 3 genes.
The model file names no subsystems; reactions are grouped by the subsystem or pathway that their identifiers have in BiGG, VMH, KEGG or MetaCyc, so a group may be only a fragment of its pathway.

1. R R  butanediol dehydrogenase, EC 1.1.1.4
   NAD+ + R R 2 3 Butanediol <=> H+ + NADH + R Acetoin  (cytosol)
   Genes: WP_020578172.1

2. Acetoin dehydrogenase
   NADP+ + R Acetoin => H+ + NADPH + Diacetyl  (cytosol)
   Genes: WP_020579572.1

3. HCO3 equilibration reaction, EC 4.2.1.1
   CO2 + H2O <=> H+ + Bicarbonate  (cytosol)
   Genes: WP_020573568.1 (can also be spontaneous)